S-adenosylmethioninamine biosynthesis in Hibiscus syriacus

Class: Amine and polyamine biosynthesis. Proteins placed by automatic annotation (unreviewed entries).

Sub-pathway: S-adenosylmethioninamine from S-adenosyl-L-methionine
Step 1 of 1: adenosylmethionine decarboxylase (EC 4.1.1.50). Genes: F3Y22_tig00112383pilonHSYRG00302 (A0A6A2X0D8), F3Y22_tig00112352pilonHSYRG00044 (A0A6A2XLS8), F3Y22_tig00116958pilonHSYRG00074 (A0A6A2XNZ4), F3Y22_tig00110637pilonHSYRG00128 (A0A6A2ZXZ9), F3Y22_tig00110600pilonHSYRG00006 (A0A6A3A1Q2), F3Y22_tig00110597pilonHSYRG01374 (A0A6A3A436), F3Y22_tig00110044pilonHSYRG00425 (A0A6A3BL12), F3Y22_tig00109972pilonHSYRG00295 (A0A6A3BRG5), F3Y22_tig00007043pilonHSYRG00042 (A0A6A3CG95), F3Y22_tig00003041pilonHSYRG00616 (A0A6A3CS73), F3Y22_tig00000538pilonHSYRG00060 (A0A6A3CZY1)
  S-adenosyl-L-methionine + H(+) = S-adenosyl 3-(methylsulfanyl)propylamine + CO2 [RHEA:15981]

Not placed at a step:
Other members. Genes: F3Y22_tig00111834pilonHSYRG00247 (A0A6A2XSJ2), F3Y22_tig00110327pilonHSYRG00072 (A0A6A3B500), F3Y22_tig00110202pilonHSYRG00100 (A0A6A3BG32), F3Y22_tig00012476pilonHSYRG00007 (A0A6A3C354), F3Y22_tig00003715pilonHSYRG00299 (A0A6A3CLV6), F3Y22_tig00000778pilonHSYRG00243 (A0A6A3CXN4), F3Y22_tig00000218pilonHSYRG00132 (A0A6A3DA17)
